Cobalamin transport and metabolism - Calonectris borealis (Cory's shearwater)
KEGG pathway cbor04980
Organism: Calonectris borealis (Cory's shearwater) (Eukaryotes > Animals > Birds > other Neoaves)
The steps and any description are KEGG's general ones. This genome's genes are matched to them by orthology.
Only part of this genome's gene assignments is listed here.
Class: Organismal Systems > Digestive system

## Interactions and regulation (reference wiring, genes placed by orthology)
  Key: -> activation, -| inhibition, => induced expression, =| repressed expression, --- binding, -+- dissociation, ..> indirect effect, -/- lost interaction, ... state change.
  ZNF143/ZNF76 --- HCFC1
  ZNF143/ZNF76 is linked to THAP11 (relation type not given)
  HCFC1 => MMACHC
  MMAB -> Cob(II)alamin (binding/association)
  Cobamide coenzyme -> MMUT
  Cobamide coenzyme --- MMAA
  MMAA --- MMUT
  CBLIF --- Cyanocobalamin/Methylcobalamin/Cobamide coenzyme
  TCN2 --- Cyanocobalamin/Methylcobalamin/Cobamide coenzyme
  TCN2 -+- Cyanocobalamin/Methylcobalamin/Cobamide coenzyme
  Hydroxocobalamin/Cyanocobalamin/Methylcobalamin -> MMACHC (binding/association)
  Cob(II)alamin --- MMADHC
  Cob(II)alamin -> MMADHC (binding/association)
  MMADHC ... Cob(II)alamin
  [Methionine synthase]-cob(II)alamin -> MTRR (binding/association)

## Genes
  MTR (142080687): (RefSeq) methionine synthase isoform X1 [K00548; EC 2.1.1.13]
  MTRR (142079000): (RefSeq) methionine synthase reductase isoform X1 [K00597; EC 1.16.1.8]
  MMAB (142090131): (RefSeq) corrinoid adenosyltransferase MMAB [K00798; EC 2.5.1.17]
  MMUT (142080063): (RefSeq) methylmalonyl-CoA mutase, mitochondrial [K01847; EC 5.4.99.2]
  ABCD4 (142082877): (RefSeq) lysosomal cobalamin transporter ABCD4 isoform X1 [K05678; EC 7.6.2.8]
  MMAA (142082172): GTPase [K07588; EC 3.6.5.-]
  PRDX1 (142084841): (RefSeq) peroxiredoxin-1 [K13279; EC 1.11.1.24]
  CBLIF (142088011): gastric intrinsic factor [K14615]
  LMBRD1 (142080226): LMBR1 domain-containing protein 1 [K14617]
  MMACHC (142084839): (RefSeq) cyanocobalamin reductase / alkylcobalamin dealkylase isoform X1 [K14618; EC 1.16.1.6, 2.5.1.151]
  TCN2 (142089990): transcobalamin-2 [K14619]
  HCFC1 (142074299): host cell factor 1 [K14966]
  ZNF143 (142088140): zinc finger protein 143/76 [K20828]
  ZNF76 (142093286): zinc finger protein 143/76 [K20828]
  THAP11 (142087082): THAP domain-containing protein 11 [K23211]
  MMADHC (142083362): cobalamin trafficking protein CblD [K26006]
